A KEGG organism pathway
Organism: Sphingobacterium oryzagri (Prokaryotes > Bacteria > Bacteroidota > Sphingobacterium)
The steps and any description are KEGG's general ones. This genome's genes are matched to them by orthology.
Only part of this genome's gene assignments is listed here.

## Reaction sequence 1 (genes listed for only part of it)
1. D-Glucose 1-phosphate => ADP-glucose. Reaction R00948.
2. ADP-glucose => Amylose. ADP-glucose + Amylose <=> ADP + Amylose (R02421, EC 2.4.1.21). Catalysed by starch synthase: PQ465_15240.
3. Amylose <=> Starch (R02110, EC 2.4.1.18). Catalysed by 1,4-alpha-glucan branching enzyme: glgB (PQ465_15245).
4. Starch => Maltodextrin. Starch + n H2O <=> (n+1) Maltodextrin (R11261, EC 3.2.1.68). Catalysed by isoamylase: glgX (PQ465_08970), glgX (PQ465_11390), glgX (PQ465_12225).
5. Maltodextrin <=> 1-alpha-D-[(1->4)-alpha-D-Glucosyl](n-1)-alpha-D-glucopyranoside. Reaction R01824.
6. 1-alpha-D-[(1->4)-alpha-D-Glucosyl](n-1)-alpha-D-glucopyranoside => alpha,alpha-Trehalose. 1-alpha-D-[(1->4)-alpha-D-Glucosyl](n-1)-alpha-D-glucopyranoside + H2O <=> alpha,alpha-Trehalose + Maltodextrin (R11256, EC 3.2.1.141). Catalysed by maltooligosyltrehalose trehalohydrolase: treZ (PQ465_08965).

## Further reactions
- D-Glucose 6-phosphate <=> D-Fructose 6-phosphate (R00771, EC 5.3.1.9). Catalysed by glucose-6-phosphate isomerase: pgi (PQ465_19755).
- UDP-glucose + D-Glucose 6-phosphate => alpha,alpha'-Trehalose 6-phosphate. UDP-glucose + alpha-D-Glucose 6-phosphate <=> UDP + alpha,alpha'-Trehalose 6-phosphate (R02737, EC 2.4.1.15). Catalysed by trehalose 6-phosphate synthase/phosphatase: PQ465_13190.
- alpha,alpha'-Trehalose 6-phosphate => alpha,alpha-Trehalose. alpha,alpha'-Trehalose 6-phosphate + H2O <=> alpha,alpha-Trehalose + Orthophosphate (R02778, EC 3.1.3.12). Catalysed by trehalose 6-phosphate synthase/phosphatase: PQ465_13190.
- Cellobiose => D-Glucose. Cellobiose + H2O <=> 2 D-Glucose (R00306, EC 3.2.1.21). Catalysed by beta-glucosidase: PQ465_10125.
- Cellodextrin => Cellobiose + D-Glucose. Cellodextrin + (n-2) H2O <=> (n-2) D-Glucose + Cellobiose (R02887, EC 3.2.1.21). Catalysed by beta-glucosidase: PQ465_10125.
- beta-D-Glucoside => D-Glucose. beta-D-Glucoside + H2O <=> D-Glucose + ROH (R03527, EC 3.2.1.21). Catalysed by beta-glucosidase: PQ465_10125.

The pathway described above: Starch and sucrose metabolism - Sphingobacterium oryzagri
KEGG pathway sop00500
Class: Metabolism > Carbohydrate metabolism

## Modules complete in this genome
- Glycogen biosynthesis, glucose-1P => glycogen/starch (M00854)
